Pyruvate fermentation to lactate in Paenibacillus swuensis

Class: Fermentation. Proteins placed by automatic annotation (unreviewed entries).

Sub-pathway: (S)-lactate from pyruvate
Step 1 of 1: L-lactate dehydrogenase (EC 1.1.1.27). Genes: ldh (SY83_09560, A0A172THP2)
  (S)-lactate + NAD(+) = pyruvate + NADH + H(+) [RHEA:23444]
